Xylan degradation in Sediminibacillus albus

Class: Glycan degradation. Proteins placed by automatic annotation (unreviewed entries).

Other members. Genes: SAMN05216243_0848 (A0A1G8WLW8)
